MapMan bin: Cell cycle organisation > mitosis and meiosis > sister chromatid separation > cohesin establishment
Species: Spirodela polyrhiza
Database: MapMan bin assignment (PLAZA 5.0)
Identifier: 13.3.4.3
Parent bin: Cell cycle organisation > mitosis and meiosis > sister chromatid separation
Child terms with annotated genes: Cell cycle organisation > mitosis and meiosis > sister chromatid separation > cohesin establishment > cohesin cofactor (WAPL) (1); Cell cycle organisation > mitosis and meiosis > sister chromatid separation > cohesin establishment > cohesin cofactor (PDS5) (4); Cell cycle organisation > mitosis and meiosis > sister chromatid separation > cohesin establishment > N-acetyltransferase cohesin cofactor (CTF7) (1)

Cell cycle organisation > mitosis and meiosis > sister chromatid separation > cohesin establishment > cohesin cofactor (WAPL) (1):
Spipo1G0038700

Cell cycle organisation > mitosis and meiosis > sister chromatid separation > cohesin establishment > cohesin cofactor (PDS5) (4):
- Spipo10G0014900
- Spipo12G0017000
- Spipo12G0044100
- Spipo13G0009400

Cell cycle organisation > mitosis and meiosis > sister chromatid separation > cohesin establishment > N-acetyltransferase cohesin cofactor (CTF7) (1):
Spipo5G0044000
